A KEGG organism pathway
Organism: Streptomyces sediminicola SCSIO 75703
Derived from the reference map by orthology, which does not show that the pathway is active here.
Only part of this genome's gene assignments is listed here.

## Reaction sequence 1 (genes listed for only part of it)
(1) Phosphoenolpyruvate => Oxaloacetate. Orthophosphate + Oxaloacetate <=> H2O + Phosphoenolpyruvate + CO2 (R00345, EC 4.1.1.31). Catalysed by phosphoenolpyruvate carboxylase: ppc (VM636_18180).
(2) Oxaloacetate => (S)-Malate. Reaction R00343.
(3) (S)-Malate <=> Pyruvate + CO2. Reaction R00216.
(4) Pyruvate => Phosphoenolpyruvate. ATP + Pyruvate + Orthophosphate <=> AMP + Phosphoenolpyruvate + Diphosphate (R00206, EC 2.7.9.1). Catalysed by pyruvate, orthophosphate dikinase: ppdK (VM636_02255), ppdK (VM636_21100).

## Further reactions
- 3-Phospho-D-glyceroyl phosphate => D-Glyceraldehyde 3-phosphate. D-Glyceraldehyde 3-phosphate + Orthophosphate + NAD+ <=> 3-Phospho-D-glyceroyl phosphate + NADH + H+ (R01061, EC 1.2.1.12). Catalysed by glyceraldehyde 3-phosphate dehydrogenase (phosphorylating): gap (VM636_00345).
- D-Glyceraldehyde 3-phosphate <=> Glycerone phosphate (R01015, EC 5.3.1.1). Catalysed by triosephosphate isomerase (TIM): tpiA (VM636_23160).
- D-Fructose 1,6-bisphosphate => D-Fructose 6-phosphate. D-Fructose 1,6-bisphosphate + H2O <=> D-Fructose 6-phosphate + Orthophosphate (R00762, EC 3.1.3.11). Catalysed by fructose-1,6-bisphosphatase II: glpX (VM636_10745).

The pathway described above: Carbon fixation in photosynthetic organisms - Streptomyces sediminicola SCSIO 75703
KEGG pathway ssel00710
Class: Metabolism > Energy metabolism
